EMBL GEMs Lactobacillus mellis Hon2: genome-scale metabolic model of Lactobacillus mellis Hon2
Built automatically with CarveMe from the RefSeq genome (Machado et al. 2018, PMID 30192979).

The model has 972 reactions, 748 metabolites and 395 genes. Metabolites by compartment: cytosol 527, extracellular space 134, periplasm 87.
The model file names no subsystems; reactions are grouped by the subsystem or pathway that their identifiers have in BiGG, VMH, KEGG or MetaCyc, so a group may be only a fragment of its pathway.

Subsystems (reactions, genes):
- Exchange and demand reactions: 135, 0
- Transport: 79, 63
- Alternate Carbon Metabolism: 79, 55
- Transport, Inner Membrane: 67, 26
- Cofactor and Prosthetic Group Biosynthesis: 67, 40
- Nucleotide Salvage Pathway: 66, 34
- Glycerophospholipid metabolism: 63, 7
- Cell Envelope Biosynthesis: 45, 24
- Transport, extracellular: 39, 15
- Transport, Outer Membrane Porin: 30, 1
- Purine and Pyrimidine Biosynthesis: 20, 14
- Glycolysis / Gluconeogenesis: 19, 26
- Methionine Metabolism: 14, 7
- Tyrosine, Tryptophan, and Phenylalanine Metabolism: 13, 6
- Arginine and proline metabolism: 12, 8
- Inorganic Ion Transport and Metabolism: 11, 5
- Pyruvate metabolism: 10, 8
- Amino acids and related molecules: 10, 7
- Carbohydrates and related molecules: 10, 11
- Reactions with no subsystem: 9, 6
- Threonine and Lysine Metabolism: 9, 8
- Pentose phosphate pathway: 7, 7
- Valine, leucine, and isoleucine metabolism: 6, 1
- Butanoate metabolism: 6, 5
- Nucleotides and nucleic acids: 6, 2
- Sterol Biosynthesis: 6, 3
- Alanine and Aspartate Metabolism: 5, 6
- Cysteine Metabolism: 5, 5
- Oxidative Phosphorylation: 5, 3
- Transport, Outer Membrane: 4, 1
- Aromatic Compounds Degradation, Toluene Pathway: 4, 2
- Folate Metabolism: 4, 3
- Vitamins and Cofactor Biosynthesis: 4, 2
- NAD Metabolism: 4, 2
- Lipopolysaccharide Biosynthesis / Recycling: 4, 0
- Nucleotide Metabolism: 3, 3
- Methylglyoxal Metabolism: 3, 4
- Membrane bioenergetics: 3, 4
- Fructose and mannose metabolism: 3, 5
- Pyrimidine metabolism: 3, 2
- Murein Biosynthesis: 3, 3
- Anaplerotic Reactions: 3, 3
- Coenzymes and prosthetic groups: 3, 2
- 1 2 Propanediol Catabolism: 2, 1
- Membrane Lipid Metabolism: 2, 1
- Murein Recycling: 2, 0
- Glycerolipid metabolism: 2, 3
- ATP-driven transport: 2, 4
- Starch and sucrose metabolism: 2, 2
- Aromatic Compound degradation: 2, 1
- Secondary transporters: 2, 1
- Polyprenyl Metabolism: 2, 1
- Valine, leucine and isoleucine degradation: 2, 0
- Phosphate and sulfur: 2, 1
- Citric Acid Cycle: 2, 1
- Galactose metabolism: 2, 3
- Glucan Metabolism: 2, 1
- Central Metabolism: 2, 2
- Biomass and maintenance functions: 2, 3
- Amino Acid Metabolism: 2, 1
- Gluconeogenesis: 2, 0
- Xylan Metabolism: 2, 1
- Ubiquinone and other terpenoid-quinone biosynthesis: 1, 0
- Aromatic Compounds Degradation, B Ketoadipate pathway: 1, 0
- Benzoate degradation: 1, 1
- Carbohydrate Metabolism: 1, 1
- Pyruvate Met: 1, 1
- Nucleotides: 1, 1
- Redox Metabolism: 1, 2
- Sulfur metabolism: 1, 0
- Cellulose Metabolism: 1, 0
- Purine metabolism: 1, 1
- Glycine, serine and threonine metabolism: 1, 0
- One carbon pool by folate: 1, 0
- Glutamate metabolism: 1, 1
- Glyoxylate Metabolism: 1, 0
- Glyoxylate and dicarboxylate metabolism: 1, 1
- Calvin cycle/Pentose phosphate pathway: 1, 0
- Lipids: 1, 0
- Laminarine Metabolism: 1, 1
- Inositol phosphate metabolism: 1, 0
- Inositol Metabolism: 1, 1
- Nicotinate and nicotinamide metabolism: 1, 2
- Other: 1, 0
- TCA cycle: 1, 1
- Histidine metabolism: 1, 1
- Raffinose Metabolism: 1, 2
- Alternate Carbon source: 1, 2
- Pentose and glucuronate interconversions: 1, 0
- Glycine and Serine Metabolism: 1, 1
- Glycogen and sucrose metabolism: 1, 0
- Lipopolysaccharide biosynthesis: 1, 1
- Glycine, serine, alanine, and threonine metabolism: 1, 1
- Thiamine metabolism: 1, 0
- Aminosugar metabolism: 1, 1

Biomass reaction Biomass reaction: 0.000215957 10-Formyltetrahydrofolate + 0.497466 L-Alanine + 0.000215957 S-Adenosyl-L-methionine + 0.286451 L-Arginine + 0.233442 L-Asparagine + 0.233442 L-Aspartate + 52.4155 ATP + 0.00504062 Calcium + 0.00504062 Chloride + 0.000557809 Coenzyme A + 9.68419e-05 Co2+ + 0.129292 CTP + 0.000686609 Cu2+ + 0.0886878 L-Cysteine + 0.0253397 DATP + 0.0261638 DCTP + 0.0261638 DGTP + 0.0253397 DTTP + 0.000215957 Flavin adenine dinucleotide oxidized + 0.00650293 Fe2+ + 0.00756142 Fe3+ + 0.254849 L-Glutamine + 0.254849 L-Glutamate + 0.59329 Glycine + 0.208303 GTP + 47.0666 H2O + 0.0917461 L-Histidine + 0.281354 L-Isoleucine + 0.189029 Potassium + 0.436303 L-Leucine + 0.332324 L-Lysine + 0.148832 L-Methionine + 0.00840103 Magnesium + 0.000215957 5,10-Methylenetetrahydrofolate + 0.000669178 Mn2+ + 9.68419e-05 Menaquinol 8 + 0.00177318 Nicotinamide adenine dinucleotide + 0.000432883 Nicotinamide adenine dinucleotide phosphate + 0.179414 L-Phenylalanine + 0.214074 L-Proline + 0.000215957 Pyridoxal 5'-phosphate + 0.000215957 Riboflavin + 0.208977 L-Serine + 0.004201 Sulfate + 0.000215957 5,6,7,8-Tetrahydrofolate + 0.000215957 Thiamine diphosphate + 0.245675 L-Threonine + 0.0550478 L-Tryptophan + 0.133541 L-Tyrosine + 0.0968419 Undecaprenyl-diphospho-N-acetylmuramoyl-(N-acetylglucosamine)-L-ala-D-glu-meso-2,6-diaminopimeloyl-D-ala-D-ala + 0.139553 UTP + 0.409798 L-Valine + 0.000330231 Zinc => 52.2462 ADP + 52.2462 H+ + 52.242 Phosphate + 0.749462 Diphosphate